A KEGG organism pathway
Organism: Woeseia oceani (Prokaryotes > Bacteria > other Gammaproteobacteria > Woeseia)
The steps and any description are KEGG's general ones. This genome's genes are matched to them by orthology.

Reaction sequence 1
1) Phosphatidate => CDP-diacylglycerol. CTP + Phosphatidate <=> Diphosphate + CDP-diacylglycerol (R01799, EC 2.7.7.41). Catalysed by phosphatidate cytidylyltransferase: BA177_07580.
2) CDP-diacylglycerol => Phosphatidylserine. CDP-diacylglycerol + L-Serine <=> CMP + Phosphatidylserine (R01800, EC 2.7.8.8). Catalysed by CDP-diacylglycerol---serine O-phosphatidyltransferase: BA177_15595.
3) Phosphatidylserine => Phosphatidylethanolamine. Phosphatidylserine <=> Phosphatidylethanolamine + CO2 (R02055, EC 4.1.1.65). Catalysed by phosphatidylserine decarboxylase: BA177_06415, BA177_11055.

Further reactions
1,2-Diacyl-sn-glycerol => Phosphatidate. ATP + 1,2-Diacyl-sn-glycerol <=> ADP + Phosphatidate (R02240, EC 2.7.1.107). Catalysed by diacylglycerol kinase (ATP): BA177_12165, BA177_15675; diacylglycerol kinase (ATP): BA177_03695.
sn-Glycero-3-phosphocholine => sn-Glycerol 3-phosphate + Choline. sn-Glycero-3-phosphocholine + H2O <=> Choline + sn-Glycerol 3-phosphate (R01030, EC 3.1.4.46). Catalysed by glycerophosphoryl diester phosphodiesterase: BA177_09435.
sn-Glycerol 3-phosphate <=> Glycerone phosphate. sn-Glycerol 3-phosphate + NAD+ <=> Glycerone phosphate + NADH + H+ (R00842, EC 1.1.1.94). Catalysed by glycerol-3-phosphate dehydrogenase (NAD(P)+): BA177_18165.
1-Acyl-sn-glycerol 3-phosphate => Phosphatidate. Phosphatidate + CoA <=> 1-Acyl-sn-glycerol 3-phosphate + Acyl-CoA (R02241, EC 2.3.1.51). Catalysed by 1-acyl-sn-glycerol-3-phosphate acyltransferase: BA177_05870, BA177_18215.
sn-Glycerol 3-phosphate <=> Glycerone phosphate. sn-Glycerol 3-phosphate + NADP+ <=> Glycerone phosphate + NADPH + H+ (R00844, EC 1.1.1.94). Catalysed by glycerol-3-phosphate dehydrogenase (NAD(P)+): BA177_18165.
sn-Glycerol 3-phosphate <=> Glycerone phosphate. sn-Glycerol 3-phosphate + FAD <=> Glycerone phosphate + FADH2 (R00848, EC 1.1.5.3). Catalysed by glycerol-3-phosphate dehydrogenase: BA177_11995; glycerol-3-phosphate dehydrogenase subunit C: BA177_06365.
sn-Glycerol 3-phosphate => 1-Acyl-sn-glycerol 3-phosphate. sn-Glycerol 3-phosphate + Acyl-CoA <=> 1-Acyl-sn-glycerol 3-phosphate + CoA (R00851, EC 2.3.1.15). Catalysed by glycerol-3-phosphate O-acyltransferase: BA177_14895.
sn-Glycerol 3-phosphate => 1-Acyl-sn-glycerol 3-phosphate. Acyl phosphate + sn-Glycerol 3-phosphate <=> 1-Acyl-sn-glycerol 3-phosphate + Orthophosphate (R12241, EC 2.3.1.275). Catalysed by acyl phosphate:glycerol-3-phosphate acyltransferase: BA177_03700.
sn-Glycero-3-phosphoethanolamine => Ethanolamine + sn-Glycerol 3-phosphate. sn-Glycero-3-phosphoethanolamine + H2O <=> Ethanolamine + sn-Glycerol 3-phosphate (R01470, EC 3.1.4.46). Catalysed by glycerophosphoryl diester phosphodiesterase: BA177_09435.
CDP-diacylglycerol => Phosphatidylglycerophosphate. CDP-diacylglycerol + sn-Glycerol 3-phosphate <=> CMP + Phosphatidylglycerophosphate (R01801, EC 2.7.8.5). Catalysed by CDP-diacylglycerol---glycerol-3-phosphate 3-phosphatidyltransferase: BA177_09000.
Phosphatidylglycerophosphate => Phosphatidylglycerol. Phosphatidylglycerophosphate + H2O <=> Phosphatidylglycerol + Orthophosphate (R02029, EC 3.1.3.27). Catalysed by phosphatidylglycerophosphatase A: BA177_06345.
CDP-diacylglycerol + Phosphatidylglycerol => Cardiolipin. Phosphatidylglycerol + CDP-diacylglycerol <=> Cardiolipin + CMP (R02030, EC 2.7.8.41). Catalysed by cardiolipin synthase (CMP-forming): BA177_11100.
Phosphatidylglycerol => Cardiolipin. 2 Phosphatidylglycerol <=> Cardiolipin + Glycerol (R07390, EC 2.7.8.-). Catalysed by cardiolipin synthase A/B: BA177_17285, BA177_00355.

This pathway is Glycerophospholipid metabolism - Woeseia oceani.
KEGG pathway woc00564
Class: Metabolism > Lipid metabolism

Modules complete in this genome
Phosphatidylethanolamine (PE) biosynthesis, PA => PS => PE (M00093)
